Organism: Sorghum bicolor
Source: SorghumCyc 1.0.1 (computationally predicted pathway/genome database)

Reactions in order:
1. L-homocysteine + L-serine => H2O + cystathionine (EC 4.2.1.22)
   enzyme: cystathionine beta-synthase, encoded by Sb10g005100.1 (SB10G005100.1), Sb10g003515.1 (SB10G003515.1), Sb10g003480.1 (SB10G003480.1), Sb08g022280.3 (SB08G022280.3), Sb08g022280.2 (SB08G022280.2), Sb08g022280.1 (SB08G022280.1), Sb06g024890.2 (SB06G024890.2), Sb06g024890.1 (SB06G024890.1), Sb06g016480.1 (SB06G016480.1), Sb06g001610.1 (SB06G001610.1), Sb04g007900.1 (SB04G007900.1), Sb03g037860.1 (SB03G037860.1), Sb03g009260.1 (SB03G009260.1), Sb01g042800.1 (SB01G042800.1), Sb01g034130.1 (SB01G034130.1), Sb01g023050.1 (SB01G023050.1), Sb01g010250.1 (SB01G010250.1)
2. cystathionine + H2O => ammonia + 2-oxobutanoate + L-cysteine (EC 4.4.1.1)
   no enzyme is linked to this step in the database

Genes (17): Sb10g005100.1, Sb10g003515.1, Sb10g003480.1, Sb08g022280.3, Sb08g022280.2, Sb08g022280.1, Sb06g024890.2, Sb06g024890.1, Sb06g016480.1, Sb06g001610.1, Sb04g007900.1, Sb03g037860.1, Sb03g009260.1, Sb01g042800.1, Sb01g034130.1, Sb01g023050.1, Sb01g010250.1

Pathway name: homocysteine degradation

Identifier: HOMOCYSDEGR-PWY
Pathway class: Homocysteine Degradation
Linked pathways: L-homocysteine -> methionine degradation I (to homocysteine); 2-oxobutanoate -> 2-oxobutanoate degradation I; L-cysteine -> L-cysteine degradation I -> L-cysteine degradation II -> L-cysteine degradation III -> taurine biosynthesis I
Expected taxonomic range: Bacteria; Eukaryota
Evidence: computational
